Pentose and glucuronate interconversion in Flagellimonas oceani

Class: Carbohydrate metabolism. Proteins placed by automatic annotation (unreviewed entries).

Member: glucuronate isomerase (EC 5.3.1.12). Genes: uxaC (GVT53_14080, A0A6G7J595)
  D-glucuronate = D-fructuronate [RHEA:13049]
  aldehydo-D-galacturonate = keto-D-tagaturonate [RHEA:27702]
Member: mannonate dehydratase (EC 4.2.1.8). Genes: uxuA (GVT53_05430, A0A6G7J006), uxuA (GVT53_14060, A0A6G7J9R1)
  D-mannonate = 2-dehydro-3-deoxy-D-gluconate + H2O [RHEA:20097]
Member: glucuronate isomerase (EC 5.3.1.12). Genes: uxaC (GVT53_05435, A0A6G7J008)
  aldehydo-D-galacturonate = keto-D-tagaturonate [RHEA:27702]
  D-glucuronate = D-fructuronate [RHEA:13049]
